Cytoskeleton organisation > microtubular network
Panicum hallii, MapMan bin assignment (PLAZA 5.0)

Identifier: 20.1
Parent bin: Cytoskeleton organisation
Child terms with annotated genes: Cytoskeleton organisation > microtubular network > alpha-beta-Tubulin heterodimer (13); Cytoskeleton organisation > microtubular network > microtubule Tubulin heterodimer formation (19); Cytoskeleton organisation > microtubular network > Kinesin microtubule-based motor protein activities (51); Cytoskeleton organisation > microtubular network > microtubule dynamics (28)

Cytoskeleton organisation > microtubular network > alpha-beta-Tubulin heterodimer (13):
- Pahal.1G048600
- Pahal.2G422600
- Pahal.3G271900
- Pahal.3G279400
- Pahal.4G049100
- Pahal.5G120000
- Pahal.5G407800
- Pahal.9G064700
- Pahal.9G069400
- Pahal.9G106200
- Pahal.9G144200
- Pahal.9G551400
- Pahal.9G640400

Cytoskeleton organisation > microtubular network > microtubule Tubulin heterodimer formation (19):
- Pahal.3G123400
- Pahal.4G299500
- Pahal.2G055000
- Pahal.7G256300
- Pahal.6G084100
- Pahal.7G209100
- Pahal.1G013800
- Pahal.3G127700
- Pahal.8G227800
- Pahal.3G485100
- Pahal.2G173700
- Pahal.9G028000
- Pahal.2G207800
- Pahal.2G268900
- Pahal.5G076000
- Pahal.2G284200
- Pahal.1G224300
- Pahal.6G066000
- Pahal.2G254300

Cytoskeleton organisation > microtubular network > Kinesin microtubule-based motor protein activities (51):
- Pahal.1G001500
- Pahal.1G096100
- Pahal.1G327400
- Pahal.1G382700
- Pahal.1G418100
- Pahal.1G440400
- Pahal.2G003700
- Pahal.2G193400
- Pahal.2G267900
- Pahal.2G462500
- Pahal.2G492500
- Pahal.3G099900
- Pahal.3G123600
- Pahal.3G186800
- Pahal.3G209300
- Pahal.3G251700
- Pahal.3G289500
- Pahal.3G454600
- Pahal.3G480200
- Pahal.3G499200
- Pahal.4G113400
- Pahal.4G254200
- Pahal.4G287300
- Pahal.4G335200
- Pahal.5G162800
- Pahal.5G237700
- Pahal.5G252200
- Pahal.5G334800
- Pahal.5G354900
- Pahal.5G425300
- Pahal.6G014900
- Pahal.6G294500
- Pahal.6G302400
- Pahal.7G110600
- Pahal.7G153400
- Pahal.7G183800
- Pahal.7G235700
- Pahal.7G301800
- Pahal.7G329100
- Pahal.8G202600
- Pahal.8G248400
- Pahal.8G255400
- Pahal.9G069700
- Pahal.9G086800
- Pahal.9G174600
- Pahal.9G190000
- Pahal.9G302800
- Pahal.9G495200
- Pahal.9G510800
- Pahal.9G600900
- Pahal.9G633800

Cytoskeleton organisation > microtubular network > microtubule dynamics (28):
- Pahal.2G383500
- Pahal.2G331800
- Pahal.7G311100
- Pahal.7G310500
- Pahal.4G088300
- Pahal.3G439500
- Pahal.9G429200
- Pahal.8G212200
- Pahal.3G043500
- Pahal.2G391200
- Pahal.6G289100
- Pahal.2G054600
- Pahal.7G263400
- Pahal.8G011500
- Pahal.9G582300
- Pahal.5G444300
- Pahal.9G049500
- Pahal.8G238900
- Pahal.8G220900
- Pahal.8G044200
- Pahal.3G172300
- Pahal.3G010700
- Pahal.1G077000
- Pahal.5G224400
- Pahal.9G201300
- Pahal.2G386400
- Pahal.9G582200
- Pahal.2G431900
